MapMan bin: RNA biosynthesis > transcriptional activation > NF-Y transcription factor complex > NF-YC component
Species: Ostreococcus lucimarinus
Database: MapMan bin assignment (Mercator4 X4, Ensembl Plants 39)
Identifier: 15.7.54.3
Parent bin: RNA biosynthesis > transcriptional activation > NF-Y transcription factor complex

Genes assigned to this bin (1):
- OSTLU_7962 (hypothetical protein)
